Fatty acid beta-oxidation in Leptospira tipperaryensis

Class: Lipid metabolism. Proteins placed by automatic annotation (unreviewed entries).

Other members. Genes: A0128_15415 (A0A1D7UZV7)
